L-threonine biosynthesis in Candidatus Vidania fulgoroideorum

Class: Amino-acid biosynthesis. Proteins placed by automatic annotation (unreviewed entries).

Other members. Genes: C9I84_117 (A0A346E0K0)
